MapMan bin: Protein biosynthesis > cytosolic ribosome > small subunit (SSU)
Species: Galdieria sulphuraria
Database: MapMan bin assignment (Mercator4 X4, Ensembl Plants 39)
Identifier: 17.1.2
Parent bin: Protein biosynthesis > cytosolic ribosome
Child terms with annotated genes: Protein biosynthesis > cytosolic ribosome > small subunit (SSU) > SSU proteome (29); Protein biosynthesis > cytosolic ribosome > small subunit (SSU) > SSU processome (19)

Protein biosynthesis > cytosolic ribosome > small subunit (SSU) > SSU proteome (29):
Gasu_06000, Gasu_06180, Gasu_13470, Gasu_16370, Gasu_18680, Gasu_18730, Gasu_18810, Gasu_20930, Gasu_24720, Gasu_26720, Gasu_34220, Gasu_35280, Gasu_36510, Gasu_44440, Gasu_45130, Gasu_49340, Gasu_49630, Gasu_52020, Gasu_52570, Gasu_53510, Gasu_53580, Gasu_54530, Gasu_55280, Gasu_56200, Gasu_57310,
Gasu_58960, Gasu_61400, Gasu_62450, Gasu_62940

Protein biosynthesis > cytosolic ribosome > small subunit (SSU) > SSU processome (19):
- Gasu_41360 (uncharacterized protein)
- Gasu_17160 (RIO kinase 2)
- Gasu_03790 (U3 snoRNP component Utp13p-like protein)
- Gasu_07210 (RNA-binding protein NOB1)
- Gasu_45130 (RNA-binding protein)
- Gasu_05750 (transducin family protein / WD-40 repeat family protein)
- Gasu_04120 (U3 snoRNP component Utp11p-like protein)
- Gasu_23220 (RNA-binding protein PNO1)
- Gasu_14080 (transducin family protein / WD-40 repeat family protein)
- Gasu_15810 (U3 snoRNP component Utp6p-like protein)
- Gasu_00510 (U3 snoRNP component Utp15p-like protein)
- Gasu_36440 (nucleic acid binding protein)
- Gasu_56110 (uncharacterized protein)
- Gasu_26820 (U3 small nucleolar RNA-associated protein 7)
- Gasu_02050 (uncharacterized protein)
- Gasu_03600 (U3 snoRNP component Sof1p)
- Gasu_43980 (rRNA biogenesis protein rrp5)
- Gasu_46490 (M-phase phosphoprotein 10 (Mpp10)-like protein)
- Gasu_57110 (U3 ribonucleoprotein (Utp) family protein)
